Protein biosynthesis > ribosome biogenesis > small ribosomal subunit (SSU) > SSU processome > pre-40S ribosomal subunit nuclear assembly > MPP10 module > assembly factor (Mpp10)
Glycine max, MapMan bin assignment (MapMan store resource 533)

Identifier: 17.1.3.2.1.1.3
Parent bin: Protein biosynthesis > ribosome biogenesis > small ribosomal subunit (SSU) > SSU processome > pre-40S ribosomal subunit nuclear assembly > MPP10 module

Genes assigned to this bin (2):
- LOC100781093 (U3 small nucleolar ribonucleoprotein protein MPP10)
- LOC100817724 (U3 small nucleolar ribonucleoprotein protein MPP10)
